Organism: Passerina amoena. Proteins placed by automatic annotation (unreviewed entries).

Sub-pathway: pyridoxal 5'-phosphate from pyridoxal
Step 1 of 1: pyridoxal kinase (EC 2.7.1.35). Genes: Pdxk (PASAMO_R10293, A0A852D270)
  pyridoxal + ATP = pyridoxal 5'-phosphate + ADP + H(+) [RHEA:10224]
  pyridoxamine + ATP = pyridoxamine 5'-phosphate + ADP + H(+) [RHEA:25104]
  pyridoxine + ATP = pyridoxine 5'-phosphate + ADP + H(+) [RHEA:25108]

Pathway: pyridoxal 5'-phosphate salvage (cofactor metabolism) in Passerina amoena.
